# Protein translocation > endoplasmic reticulum > co-translational insertion system > SRP (signal recognition particle) complex > component SRP9

Organism: Medicago truncatula
Source: MapMan bin assignment (PLAZA 5.0)

Genes assigned to this bin (1):
- Medtr1g070460

Identifier: 23.3.1.1.3
Parent bin: Protein translocation > endoplasmic reticulum > co-translational insertion system > SRP (signal recognition particle) complex
